Organism: Bombilactobacillus apium. Proteins placed by automatic annotation (unreviewed entries).

Sub-pathway: (S)-tetrahydrodipicolinate from L-aspartate
Step 1 of 4: aspartate kinase (EC 2.7.2.4). Genes: HU830_00110 (A0A850QY79)
  L-aspartate + ATP = 4-phospho-L-aspartate + ADP [RHEA:23776]
Step 2 of 4: aspartate-semialdehyde dehydrogenase (EC 1.2.1.11). Genes: asd (HU830_00145, A0A850QZV2)
  L-aspartate 4-semialdehyde + phosphate + NADP(+) = 4-phospho-L-aspartate + NADPH + H(+) [RHEA:24284]
Step 3 of 4: 4-hydroxy-tetrahydrodipicolinate synthase (EC 4.3.3.7). Genes: dapA (HU830_00130, A0A850R454)
  L-aspartate 4-semialdehyde + pyruvate = (2S,4S)-4-hydroxy-2,3,4,5-tetrahydrodipicolinate + H2O + H(+) [RHEA:34171]
Step 4 of 4: 4-hydroxy-tetrahydrodipicolinate reductase (EC 1.17.1.8). Genes: dapB (HU830_00135, A0A850R9W0)
  (S)-2,3,4,5-tetrahydrodipicolinate + NAD(+) + H2O = (2S,4S)-4-hydroxy-2,3,4,5-tetrahydrodipicolinate + NADH + H(+) [RHEA:35323]
  (S)-2,3,4,5-tetrahydrodipicolinate + NADP(+) + H2O = (2S,4S)-4-hydroxy-2,3,4,5-tetrahydrodipicolinate + NADPH + H(+) [RHEA:35331]

Sub-pathway: LL-2,6-diaminopimelate from (S)-tetrahydrodipicolinate (acetylase route)
Step 1 of 3: tetrahydrodipicolinate N-acetyltransferase (EC 2.3.1.89). Genes: dapD (HU830_00120, A0A850R507)
  (S)-2,3,4,5-tetrahydrodipicolinate + acetyl-CoA + H2O = L-2-acetamido-6-oxoheptanedioate + CoA [RHEA:13085]
Step 3 of 3: N-acetyldiaminopimelate deacetylase (EC 3.5.1.47). Genes: HU830_00125 (A0A850R890)
  N-acetyl-(2S,6S)-2,6-diaminopimelate + H2O = (2S,6S)-2,6-diaminopimelate + acetate [RHEA:20405]

Sub-pathway: LL-2,6-diaminopimelate from (S)-tetrahydrodipicolinate (succinylase route)
Step 3 of 3: succinyl-diaminopimelate desuccinylase (EC 3.5.1.18). Genes: HU830_01010 (A0A850R0B2), HU830_02570 (A0A850R223)
  N-succinyl-(2S,6S)-2,6-diaminopimelate + H2O = (2S,6S)-2,6-diaminopimelate + succinate [RHEA:22608]

Sub-pathway: DL-2,6-diaminopimelate from LL-2,6-diaminopimelate
Step 1 of 1: diaminopimelate epimerase (EC 5.1.1.7). Genes: dapF (HU830_00105, A0A850R4W0)
  (2S,6S)-2,6-diaminopimelate = meso-2,6-diaminopimelate [RHEA:15393]

Sub-pathway: L-lysine from DL-2,6-diaminopimelate
Step 1 of 1: diaminopimelate decarboxylase (EC 4.1.1.20). Genes: lysA (HU830_00115, A0A850QV14)
  meso-2,6-diaminopimelate + H(+) = L-lysine + CO2 [RHEA:15101]

Pathway: L-lysine biosynthesis via DAP pathway (amino-acid biosynthesis) in Bombilactobacillus apium.
